Organism: Ruoffia halotolerans. Proteins placed by automatic annotation (unreviewed entries).

Sub-pathway: 4-methyl-5-(2-phosphoethyl)-thiazole from 5-(2-hydroxyethyl)-4-methylthiazole
Step 1 of 1: hydroxyethylthiazole kinase (EC 2.7.1.50). Genes: thiM (HW423_05750, A0A839A614)
  5-(2-hydroxyethyl)-4-methylthiazole + ATP = 4-methyl-5-(2-phosphooxyethyl)-thiazole + ADP + H(+) [RHEA:24212]

Sub-pathway: thiamine phosphate from 4-amino-2-methyl-5-diphosphomethylpyrimidine and 4-methyl-5-(2-phosphoethyl)-thiazole
Step 1 of 1: thiamine phosphate synthase (EC 2.5.1.3). Genes: thiE (HW423_05745, A0A839A6G7)
  4-methyl-5-(2-phosphooxyethyl)-thiazole + 4-amino-2-methyl-5-(diphosphooxymethyl)pyrimidine + H(+) = thiamine phosphate + diphosphate [RHEA:22328]
  2-(2-carboxy-4-methylthiazol-5-yl)ethyl phosphate + 4-amino-2-methyl-5-(diphosphooxymethyl)pyrimidine + 2 H(+) = thiamine phosphate + CO2 + diphosphate [RHEA:47848]
  2-[(2R,5Z)-2-carboxy-4-methylthiazol-5(2H)-ylidene]ethyl phosphate + 4-amino-2-methyl-5-(diphosphooxymethyl)pyrimidine + 2 H(+) = thiamine phosphate + CO2 + diphosphate [RHEA:47844]

Not placed at a step:
Member: tRNA uracil 4-sulfurtransferase (EC 2.8.1.4). Genes: thiI (HW423_10255, A0A839A9G9)
  [ThiI sulfur-carrier protein]-S-sulfanyl-L-cysteine + a uridine in tRNA + 2 reduced [2Fe-2S]-[ferredoxin] + ATP + H(+) = [ThiI sulfur-carrier protein]-L-cysteine + a 4-thiouridine in tRNA + 2 oxidized [2Fe-2S]-[ferredoxin] + AMP + diphosphate [RHEA:24176]
  [ThiS sulfur-carrier protein]-C-terminal Gly-Gly-AMP + S-sulfanyl-L-cysteinyl-[cysteine desulfurase] + AH2 = [ThiS sulfur-carrier protein]-C-terminal-Gly-aminoethanethioate + L-cysteinyl-[cysteine desulfurase] + A + AMP + 2 H(+) [RHEA:43340]

Pathway: thiamine diphosphate biosynthesis (cofactor biosynthesis) in Ruoffia halotolerans.
